Organism: Saccharum spontaneum
Source: MapMan bin assignment (PLAZA 5.0)

Genes assigned to this bin (16):
Sspon.01G0033270-1P, Sspon.03G0026300-1P, Sspon.03G0026300-1B, Sspon.03G0018070-3C, Sspon.03G0018070-4D, Sspon.01G0033270-1A, Sspon.06G0016350-3D, Sspon.01G0033270-2D, Sspon.03G0018070-2B, Sspon.06G0016350-1A, Sspon.06G0016350-2C, Sspon.01G0031610-3D, Sspon.03G0018070-1A, Sspon.01G0031610-1A, Sspon.03G0026300-2C, Sspon.01G0031610-2B

MapMan bin: Lipid metabolism > lipid degradation > phospholipase activities > phospholipase C activities > phospholipase C (nPLC)
Identifier: 5.7.2.3.1
Parent bin: Lipid metabolism > lipid degradation > phospholipase activities > phospholipase C activities
